Glycine biosynthesis in Klebsiella pneumoniae subsp. ozaenae

Class: Amino-acid biosynthesis. Proteins placed by automatic annotation (unreviewed entries).

Sub-pathway: glycine from L-serine
Step 1 of 1: glycine hydroxymethyltransferase (EC 2.1.2.1). Genes: glyA (NCTC5050_01150, A0A377Z8F9)
  (6R)-5,10-methylene-5,6,7,8-tetrahydrofolate + glycine + H2O = (6S)-5,6,7,8-tetrahydrofolate + L-serine [RHEA:15481]
